Pathway: Motor proteins - Aphelocoma coerulescens (scrub jay)
KEGG pathway acoe04814
Organism: Aphelocoma coerulescens (scrub jay) (Eukaryotes > Animals > Birds > Passeriformes)
The steps and any description are KEGG's general ones. This genome's genes are matched to them by orthology.
Only part of this genome's gene assignments is listed here.
Class: Cellular Processes > Cell motility

[Genes]
  DCTN1 (138110109): dynactin 1 [K04648]
  138116217: actin beta/gamma 1 [K05692]
  ACTB (138118495): actin beta/gamma 1 [K05692]
  ACTG1 (138119975): actin beta/gamma 1 [K05692]
  MYL1 (138113298): myosin light chain 1 [K05738]
  TNNC1 (138117353): troponin C, slow skeletal and cardiac muscles [K05865]
  138100106: tubulin alpha-1A chain [K07374]
  138113058: tubulin alpha-4A chain-like [K07374]
  TUBB (138102435): tubulin beta [K07375]
  TUBB6 (138104973): tubulin beta [K07375]
  138106878: tubulin beta [K07375]
  138106880: tubulin beta [K07375]
  TUBB3 (138117186): tubulin beta [K07375]
  TUBB4B (138119711): tubulin beta [K07375]
  TUBB1 (138121209): tubulin beta [K07375]
  MYO3A (138105627): myosin III [K08834; EC 2.7.11.1]
  MYO3B (138112986): myosin III [K08834; EC 2.7.11.1]
  TPM3 (138098744): tropomyosin 3 [K09290]
  TPM2 (138103537): tropomyosin 3 [K09290]
  MYL2 (138119329): myosin regulatory light chain 2 [K10351]
  MYH9 (138104105): myosin heavy chain 9/10/11/14 [K10352]
  MYH11 (138118869): myosin heavy chain 9/10/11/14 [K10352]
  MYH10 (138120207): myosin heavy chain 9/10/11/14 [K10352]
  ACTA1 (138108102): actin, alpha skeletal muscle [K10354]
  MYO1D (138099508): myosin I [K10356]
  MYO1F (138099592): myosin I [K10356]
  MYO1A (138099980): myosin I [K10356]
  MYO1B (138113557): myosin I [K10356]
  MYO1E (138116610): myosin I [K10356]
  MYO1H (138119166): myosin I [K10356]
  MYO1C (138120716): myosin I [K10356]
  MYO5B (138103525): myosin V [K10357]
  MYO5A (138116223): myosin V [K10357]
  MYO5C (138116324): myosin V [K10357]
  MYO6 (138108514): myosin VI [K10358]
  MYO7A (138111309): myosin VIIa [K10359]
  MYO9B (138099859): myosin IX [K10360]
  MYO9A (138116656): myosin IX [K10360]
  MYO15A (138118691): myosin XV [K10361]
  MYO15B (138120331): myosin XV [K10361]
  MYO18B (138119445): myosin XVIII [K10362]
  MYO18A (138120732): myosin XVIII [K10362]
  CAPZA1 (138099005): F-actin-capping protein subunit alpha [K10364]
  CAPZA2 (138099622): F-actin-capping protein subunit alpha [K10364]
  CAPZA3 (138104486): F-actin-capping protein subunit alpha [K10364]
  CAPZB (138121279): F-actin-capping protein subunit beta [K10365]
  TNNI1 (138098889): troponin I, slow skeletal muscle [K10371]
  TNNT1 (138101288): troponin T, slow skeletal muscle [K10372]
  TPM1 (138116523): tropomyosin 1 [K10373]
  TPM4 (138099844): tropomyosin 4 [K10375]
  TUBG1 (138099368): tubulin gamma [K10389]
  TUBD1 (138120511): tubulin delta [K10390]
  TUBE1 (138108379): tubulin epsilon [K10391]
  KIF1C (138101128): kinesin family member 1 [K10392]
  KIF1A (138114664): kinesin family member 1 [K10392]
  KIF1B (138121537): kinesin family member 1 [K10392]
  138102693: kinesin family member 2/24 [K10393]
  KIF2A (138103587): kinesin family member 2/24 [K10393]
  KIF24 (138103692): kinesin family member 2/24 [K10393]
  KIF2C (138114135): kinesin family member 2/24 [K10393]
  KIF3A (138117902): kinesin family member 3A [K10394]
  KIF4A (138110343): kinesin family member 4 [K10395]
  KIF5A (138099963): kinesin family member 5 (plus-end-directed kinesin ATPase) [K10396; EC 5.6.1.3]
  KIF5B (138106250): kinesin family member 5 (plus-end-directed kinesin ATPase) [K10396; EC 5.6.1.3]
  KIF5C (138113235): kinesin family member 5 (plus-end-directed kinesin ATPase) [K10396; EC 5.6.1.3]
  KIF9 (138106129): kinesin family member 6/9 [K10397]
  KIF6 (138107934): kinesin family member 6/9 [K10397]
  KIF11 (138112496): kinesin family member 11 [K10398]
  KIF12 (138120405): kinesin family member 12 [K10399]
  KIF15 (138106622): kinesin family member 15 [K10400]
  KIF18A (138111181): kinesin family member 18A [K10401]
  138105115: kinesin family member 20 [K10402]
  KIF20B (138112468): kinesin family member 20 [K10402]
  KIF20A (138118299): kinesin family member 20 [K10402]
  KIF26B (138107976): kinesin family member 26 [K10404]
  KIF26A (138111897): kinesin family member 26 [K10404]
  KIFC1 (138101066): kinesin family member C1 (minus-end-directed kinesin ATPase) [K10405; EC 5.6.1.4]
  KIFC3 (138116872): kinesin family member C2/C3 [K10406]
  138107692: kinesin light chain [K10407]
  KLC1 (138111887): kinesin light chain [K10407]
  138104909: dynein axonemal heavy chain [K10408]
  DNAH5 (138105813): dynein axonemal heavy chain [K10408]
  DNAH8 (138107206): dynein axonemal heavy chain [K10408]
  DNAH12 (138117710): dynein axonemal heavy chain [K10408]
  DNAH1 (138117772): dynein axonemal heavy chain [K10408]
  DNAH3 (138118749): dynein axonemal heavy chain [K10408]
  DNAH10 (138119069): dynein axonemal heavy chain [K10408]
  DNAH9 (138120156): dynein axonemal heavy chain [K10408]
  DNAH17 (138120314): dynein axonemal heavy chain [K10408]
  DNAI1 (138103240): dynein axonemal intermediate chain 1 [K10409]
  DNAL1 (138111527): dynein axonemal light chain 1 [K10411]
  DNAL4 (138104044): dynein axonemal light chain 4 [K10412]
  DYNC1H1 (138111852): dynein cytoplasmic 1 heavy chain [K10413]
  DYNC2H1 (138110102): dynein cytoplasmic 2 heavy chain [K10414]
  138106369: dynein cytoplasmic 1 intermediate chain [K10415]
  138106418: dynein cytoplasmic 1 intermediate chain [K10415]
  DYNC1I2 (138112978): dynein cytoplasmic 1 intermediate chain [K10415]
  DYNC2LI1 (138107891): dynein cytoplasmic 2 light intermediate chain [K10417]
  138119367: dynein light chain 1, cytoplasmic [K10418]
  138119469: dynein light chain 1, cytoplasmic-like [K10418]
  DYNLRB1 (138121008): dynein light chain roadblock-type [K10419]
  DYNLT1 (138108223): dynein light chain Tctex-type 1/3 [K10420]
  DYNLT3 (138118955): dynein light chain Tctex-type 1/3 [K10420]
  DCTN2 (138100045): dynactin 2 [K10424]
  DCTN3 (138103893): dynactin 3 [K10425]
  DCTN4 (138117975): dynactin 4 [K10426]
  DCTN5 (138118805): dynactin 5 [K10427]
  DCTN6 (138109297): dynactin 6 [K10428]
  DNAI2 (138120137): dynein axonemal intermediate chain 2 [K11143]
  CENPE (138109591): centromeric protein E [K11498]
  TNNC2 (138121120): troponin C, skeletal muscle [K12042]
  TNNI2 (138110760): troponin I, fast skeletal muscle [K12043]
  TNNI3 (138101298): troponin I, cardiac muscle [K12044]
  TNNT2 (138098799): troponin T, cardiac muscle [K12045]
  TNNT3 (138111356): troponin T, fast skeletal muscle [K12046]
  ACTA2 (138112461): actin, aortic smooth muscle [K12313]
  ACTC1 (138111620): actin, alpha cardiac muscle [K12314]
  ACTG2 (138121643): actin, gamma-enteric smooth muscle [K12315]
  MYO10 (138106929): myosin X [K12559]
  138113039: myosin X [K12559]
  MYL3 (138106136): myosin light chain 3 [K12749]
  138099493: myosin light chain 4 [K12750]
  MYL9 (138121088): myosin regulatory light chain 9 [K12755]
  MYL10 (138120525): myosin regulatory light chain 10 [K12756]
  138105013: myosin regulatory light chain 2, smooth muscle minor isoform-like [K12757]
  138112055: StAR-related lipid transfer protein 9 [K16491]
  HOOK3 (138103336): protein HOOK3 [K16536]
  ACTR1A (138112584): centractin [K16575]
  ACTR10 (138111963): actin-related protein 10 [K16576]
  BICDL1 (138119348): BICD family-like cargo adapter [K16756]
  KIF23 (138116593): kinesin family member 23 [K17387]
  MYO16 (138104742): myosin XVI [K17481]
  138104853: myosin-6 isoform X1 [K17751]
  KIF13A (138106792): kinesin family member 13 [K17914]
  KIF13B (138108765): kinesin family member 13 [K17914]
  KIF14 (138114065): kinesin family member 14 [K17915]
  138107604: kinesin family member 16B [K17916]
  KIF25 (138108066): kinesin family member 25 [K18627]
  KIF7 (138116522): kinesin family member 7 [K18806]
  KIF3B (138121028): kinesin family member 3B [K20196]
  KIF3C (138108804): kinesin family member 3C [K20197]
  KIF17 (138121569): kinesin family member 17 [K20198]
  MYO7B (138114798): myosin VIIb [K21868]
  KIF21A (138098542): kinesin family member 21 [K24185]
  KIF21B (138098846): kinesin family member 21 [K24185]
  138120172: myosin-13 [K24220]
  DNAI3 (138113984): dynein axonemal intermediate chain 3 [K24722]
  DNAI4 (138114330): dynein axonemal intermediate chain 4 [K24723]
  KIFAP3 (138113781): kinesin-associated protein 3 [K25388]
  DYNLT2 (138108079): dynein light chain Tctex-type 2 [K25419]
  DYNLT4 (138114108): dynein light chain Tctex-type 4 [K25420]
  DYNLT5 (138114333): dynein light chain Tctex-type 5 [K25421]
  MYO19 (138120412): myosin XIX [K25838]
  KIF18B (138099134): kinesin family member 18B [K26156]
